MapMan bin: DNA damage response > DNA damage sensing and signalling
Species: Amborella trichopoda
Database: MapMan bin assignment (PLAZA 5.0)
Identifier: 14.1
Parent bin: DNA damage response
Child terms with annotated genes: DNA damage response > DNA damage sensing and signalling > DNA double-strand break response kinase (ATM) (1); DNA damage response > DNA damage sensing and signalling > DNA damage response regulator (SOG1) (2); DNA damage response > DNA damage sensing and signalling > DNA damage checkpoint activation (8)

DNA damage response > DNA damage sensing and signalling > DNA double-strand break response kinase (ATM) (1):
ATR0730G152

DNA damage response > DNA damage sensing and signalling > DNA damage response regulator (SOG1) (2):
ATR0824G174, ATR0753G113

DNA damage response > DNA damage sensing and signalling > DNA damage checkpoint activation (8):
ATR0068G037 ATR0561G100 ATR0605G102 ATR0661G423 ATR0712G114 ATR0772G225 ATR0796G244 ATR0829G104
